# Nicotinate and nicotinamide metabolism - Corynebacterium sphenisci
KEGG pathway csph00760
Organism: Corynebacterium sphenisci (Prokaryotes > Bacteria > Actinomycetota > Corynebacterium)
The steps and any description are KEGG's general ones. This genome's genes are matched to them by orthology.
Class: Metabolism > Metabolism of cofactors and vitamins

[NAD biosynthesis, aspartate => quinolinate => NAD (module M00115, partly present)]
(1) L-Aspartate => Iminoaspartate. Reaction R00481 or R07410 or R07407. No gene is listed for this step.
(2) Iminoaspartate => Quinolinate. Quinolinate + 2 H2O + Orthophosphate <=> Iminoaspartate + Glycerone phosphate (R04292, EC 2.5.1.72). Catalysed by quinolinate synthase: CSPHI_07580.
(3) Quinolinate => Nicotinate D-ribonucleotide. Nicotinate D-ribonucleotide + Diphosphate + CO2 <=> Quinolinate + 5-Phospho-alpha-D-ribose 1-diphosphate (R03348, EC 2.4.2.19). Catalysed by nicotinate-nucleotide pyrophosphorylase (carboxylating): CSPHI_07575.
(4) Nicotinate D-ribonucleotide <=> Deamino-NAD+. ATP + Nicotinate D-ribonucleotide <=> Diphosphate + Deamino-NAD+ (R03005, EC 2.7.7.18). Catalysed by nicotinate-nucleotide adenylyltransferase: CSPHI_03360.
(5) Deamino-NAD+ => NAD+. ATP + Deamino-NAD+ + Ammonia <=> AMP + Diphosphate + NAD+ (R00189, EC 6.3.1.5). Catalysed by NAD+ synthase: CSPHI_02895.

[Further reactions]
- Succinate semialdehyde => Succinate. Succinate semialdehyde + NAD+ + H2O <=> Succinate + NADH + H+ (R00713, EC 1.2.1.16). Catalysed by succinate-semialdehyde dehydrogenase / glutarate-semialdehyde dehydrogenase: CSPHI_02485, gabD2 (CSPHI_09040).
- Succinate semialdehyde => Succinate. Succinate semialdehyde + NADP+ + H2O <=> Succinate + NADPH + H+ (R00714, EC 1.2.1.16, 1.2.1.79). Catalysed by succinate-semialdehyde dehydrogenase / glutarate-semialdehyde dehydrogenase: CSPHI_02485, gabD2.
- Nicotinate D-ribonucleotide <=> Nicotinate. Nicotinate D-ribonucleotide + Diphosphate + ADP + Orthophosphate <=> Nicotinate + 5-Phospho-alpha-D-ribose 1-diphosphate + ATP + H2O + H+ (R01724, EC 6.3.4.21). Catalysed by nicotinate phosphoribosyltransferase: CSPHI_02970.
- Nicotinamide => Nicotinate. Nicotinamide + H2O <=> Nicotinate + Ammonia (R01268, EC 3.5.1.19). Catalysed by nicotinamidase/pyrazinamidase: CSPHI_08770.
- Nicotinamide D-ribonucleotide <=> NAD+. ATP + Nicotinamide D-ribonucleotide <=> Diphosphate + NAD+ (R00137, EC 2.7.7.18). Catalysed by nicotinate-nucleotide adenylyltransferase: CSPHI_03360.
- NAD+ => NADP+. ATP + NAD+ <=> ADP + NADP+ (R00104, EC 2.7.1.23). Catalysed by NAD+ kinase: CSPHI_07080.
- NAD+ => Nicotinamide. NAD+ + Histone N6-acetyl-L-lysine + H2O <=> Nicotinamide + Histone-L-lysine + O-Acetyl-ADP-ribose + H+ (R10633, EC 2.3.1.286). Catalysed by NAD-dependent protein deacetylase/lipoamidase: CSPHI_03845.
- NAD+ => Nicotinamide. NAD+ + Protein N6-acetyl-L-lysine + H2O <=> Nicotinamide + Protein lysine + O-Acetyl-ADP-ribose + H+ (R10634, EC 2.3.1.286). Catalysed by NAD-dependent protein deacetylase/lipoamidase: CSPHI_03845.
- NAD+ <=> NADP+. NADPH + NAD+ + H+ <=> NADP+ + NADH + H+ (R13176, EC 7.1.1.1). Catalysed by proton-translocating NAD(P)+ transhydrogenase subunit alpha: CSPHI_03590; proton-translocating NAD(P)+ transhydrogenase subunit beta: pntB (CSPHI_03585).
